Organism: Absicoccus porci. Proteins placed by automatic annotation (unreviewed entries).

Sub-pathway: CoA from (R)-pantothenate
Step 1 of 5: pantothenate kinase (EC 2.7.1.33). Genes: coaX (EDX97_10420, A0A3N0HYP6)
  (R)-pantothenate + ATP = (R)-4'-phosphopantothenate + ADP + H(+) [RHEA:16373]
Step 3 of 5: phosphopantothenoylcysteine decarboxylase (EC 4.1.1.36); phosphopantothenate--cysteine ligase (CTP) (EC 6.3.2.5). Genes: coaBC (EDX97_10415, A0A3N0HX86)
  N-[(R)-4-phosphopantothenoyl]-L-cysteine + H(+) = (R)-4'-phosphopantetheine + CO2 [RHEA:16793]
  (R)-4'-phosphopantothenate + L-cysteine + CTP = N-[(R)-4-phosphopantothenoyl]-L-cysteine + CMP + diphosphate + H(+) [RHEA:19397]
Step 4 of 5: pantetheine-phosphate adenylyltransferase (EC 2.7.7.3). Genes: coaD (EDX97_01315, A0A3N0I2J9)
  (R)-4'-phosphopantetheine + ATP + H(+) = 3'-dephospho-CoA + diphosphate [RHEA:19801]
Step 5 of 5: dephospho-CoA kinase (EC 2.7.1.24). Genes: coaE (EDX97_08920, A0A3N0I077)
  3'-dephospho-CoA + ATP = ADP + CoA + H(+) [RHEA:18245]

Pathway: coenzyme A biosynthesis (cofactor biosynthesis) in Absicoccus porci.
